Organism: Oryza meridionalis

Inferred computationally, by protein orthology, from the curated rice pathway; names of forms and residue numbers follow that pathway's proteins.

Steps in order:

(1) Folatepolyglutamate(n)
Inputs: a folylpolyglutamate(n+1)
Outputs: L-Glu + a folylpolyglutamate(n)
Compartment: cytosol
Catalyst: OMERI05G20590, gamma-glutamyl-peptidase activity (EC 3.4.19.9)
Where:
  L-Glu = L-glutamate(1-)
Next: step 2

(2) a folylpolyglutamate(n)+L-glutamate+ATP->a folylpolyglutamate(n+1)+phosphate+ADP
Inputs: a folylpolyglutamate(n) + L-Glu + ATP
Outputs: a folylpolyglutamate(n+1) + Pi + ADP
Compartment: cytosol
Catalyst: OMERI03G00710, tetrahydrofolylpolyglutamate synthase activity (EC 6.3.2.17)
Next: step 1

Genes (2): OMERI03G00710, OMERI05G20590

Name of the pathway: Folate polyglutamylation II
Plant Reactome R-OME-1119484; GO: tetrahydrofolylpolyglutamate biosynthetic process (GO:0046901)

Part of: Cofactor biosyntheses